Methylglyoxal degradation in Bipolaris zeicola 26-R-13

Class: Secondary metabolite metabolism. Proteins placed by automatic annotation (unreviewed entries).

Sub-pathway: (R)-lactate from methylglyoxal
Step 1 of 2: lactoylglutathione lyase (EC 4.4.1.5). Genes: COCCADRAFT_8349 (W6YE17)
  (R)-S-lactoylglutathione = methylglyoxal + glutathione [RHEA:19069]
Step 2 of 2: hydroxyacylglutathione hydrolase (EC 3.1.2.6). Genes: COCCADRAFT_109697 (W6XLX9)
  an S-(2-hydroxyacyl)glutathione + H2O = a 2-hydroxy carboxylate + glutathione + H(+) [RHEA:21864]
